# DNA replication - Leptotrichia rugosa
KEGG pathway lrug03030
Organism: Leptotrichia rugosa (Prokaryotes > Bacteria > Fusobacteriota > Leptotrichia)
Projected from a reference pathway through KEGG orthologs, so not all of it need apply to this organism.
Only part of this genome's gene assignments is listed here.
Class: Genetic Information Processing > Replication and repair

[Genes]
ligA (AB8B22_05915): DNA ligase (NAD+) [K01972; EC 6.5.1.2]
dnaB (AB8B22_02730): replicative DNA helicase [K02314; EC 5.6.2.3]
dnaG (AB8B22_03155): DNA primase [K02316; EC 2.7.7.101]
dnaE (AB8B22_03190): DNA polymerase III subunit alpha [K02337; EC 2.7.7.7]
dnaN (AB8B22_05685): DNA polymerase III subunit beta [K02338; EC 2.7.7.7]
dnaX (AB8B22_02720): DNA polymerase III subunit gamma/tau [K02343; EC 2.7.7.7]
